# Fatty acid degradation - Vespula pensylvanica (western yellowjacket)
KEGG pathway vps00071
Organism: Vespula pensylvanica (western yellowjacket) (Eukaryotes > Animals > Insects > Hymenoptera)
Projected from a reference pathway through KEGG orthologs, so not all of it need apply to this organism.
Class: Metabolism > Lipid metabolism

beta-Oxidation (module M00087, complete in this genome)
(1) Palmitoyl-CoA => trans-Hexadec-2-enoyl-CoA. Palmitoyl-CoA + FAD <=> trans-Hexadec-2-enoyl-CoA + FADH2 (R01279, EC 1.3.3.6, 1.3.8.7, 1.3.8.9). Catalysed by acyl-CoA oxidase: 122628829, 122633757; acyl-CoA dehydrogenase: Mcad (122633493); very long chain acyl-CoA dehydrogenase: Acadvl (122637938).
(2) trans-Hexadec-2-enoyl-CoA <=> (S)-3-Hydroxyhexadecanoyl-CoA. (S)-3-Hydroxyhexadecanoyl-CoA <=> trans-Hexadec-2-enoyl-CoA + H2O (R04738, EC 4.2.1.17). Catalysed by enoyl-CoA hydratase: Echs1 (122632836); enoyl-CoA hydratase / long-chain 3-hydroxyacyl-CoA dehydrogenase: Mtpalpha (122627695).
(3) (S)-3-Hydroxyhexadecanoyl-CoA <=> 3-Oxopalmitoyl-CoA. (S)-3-Hydroxyhexadecanoyl-CoA + NAD+ <=> 3-Oxopalmitoyl-CoA + NADH + H+ (R04737, EC 1.1.1.211). Catalysed by enoyl-CoA hydratase / long-chain 3-hydroxyacyl-CoA dehydrogenase: Mtpalpha.
(4) 3-Oxopalmitoyl-CoA <=> Tetradecanoyl-CoA + Acetyl-CoA. Tetradecanoyl-CoA + Acetyl-CoA <=> CoA + 3-Oxopalmitoyl-CoA (R03991, EC 2.3.1.16). Catalysed by acetyl-CoA acyltransferase 2: yip2 (122635067); acetyl-CoA acyltransferase: Mtpbeta (122632271).
(5) Tetradecanoyl-CoA => trans-Tetradec-2-enoyl-CoA. Tetradecanoyl-CoA + FAD <=> trans-Tetradec-2-enoyl-CoA + FADH2 (R03990, EC 1.3.3.6, 1.3.8.7, 1.3.8.9). Catalysed by acyl-CoA oxidase: 122628829, 122633757; acyl-CoA dehydrogenase: Mcad; very long chain acyl-CoA dehydrogenase: Acadvl.
(6) trans-Tetradec-2-enoyl-CoA <=> (S)-3-Hydroxytetradecanoyl-CoA. (S)-3-Hydroxytetradecanoyl-CoA <=> trans-Tetradec-2-enoyl-CoA + H2O (R04740, EC 4.2.1.17). Catalysed by enoyl-CoA hydratase: Echs1; enoyl-CoA hydratase / long-chain 3-hydroxyacyl-CoA dehydrogenase: Mtpalpha.
(7) (S)-3-Hydroxytetradecanoyl-CoA <=> 3-Oxotetradecanoyl-CoA. (S)-3-Hydroxytetradecanoyl-CoA + NAD+ <=> 3-Oxotetradecanoyl-CoA + NADH (R04739, EC 1.1.1.211). Catalysed by enoyl-CoA hydratase / long-chain 3-hydroxyacyl-CoA dehydrogenase: Mtpalpha.
(8) 3-Oxotetradecanoyl-CoA <=> Lauroyl-CoA + Acetyl-CoA. Lauroyl-CoA + Acetyl-CoA <=> CoA + 3-Oxotetradecanoyl-CoA (R03858, EC 2.3.1.16). Catalysed by acetyl-CoA acyltransferase 2: yip2; acetyl-CoA acyltransferase: Mtpbeta.
(9) Lauroyl-CoA => 2-trans-Dodecenoyl-CoA. Lauroyl-CoA + FAD <=> 2-trans-Dodecenoyl-CoA + FADH2 (R03857, EC 1.3.3.6, 1.3.8.7). Catalysed by acyl-CoA oxidase: 122628829, 122633757; acyl-CoA dehydrogenase: Mcad.
(10) 2-trans-Dodecenoyl-CoA <=> (S)-3-Hydroxydodecanoyl-CoA. (S)-3-Hydroxydodecanoyl-CoA <=> 2-trans-Dodecenoyl-CoA + H2O (R04170, EC 4.2.1.17). Catalysed by enoyl-CoA hydratase: Echs1; enoyl-CoA hydratase / long-chain 3-hydroxyacyl-CoA dehydrogenase: Mtpalpha.
(11) (S)-3-Hydroxydodecanoyl-CoA <=> 3-Oxododecanoyl-CoA. (S)-3-Hydroxydodecanoyl-CoA + NAD+ <=> 3-Oxododecanoyl-CoA + NADH + H+ (R04741, EC 1.1.1.211). Catalysed by enoyl-CoA hydratase / long-chain 3-hydroxyacyl-CoA dehydrogenase: Mtpalpha.
(12) 3-Oxododecanoyl-CoA <=> Decanoyl-CoA + Acetyl-CoA. Decanoyl-CoA + Acetyl-CoA <=> CoA + 3-Oxododecanoyl-CoA (R04742, EC 2.3.1.16). Catalysed by acetyl-CoA acyltransferase 2: yip2; acetyl-CoA acyltransferase: Mtpbeta.
(13) Decanoyl-CoA => trans-Dec-2-enoyl-CoA. Decanoyl-CoA + FAD <=> trans-Dec-2-enoyl-CoA + FADH2 (R04754, EC 1.3.3.6, 1.3.8.7). Catalysed by acyl-CoA oxidase: 122628829, 122633757; acyl-CoA dehydrogenase: Mcad.
(14) trans-Dec-2-enoyl-CoA <=> (S)-Hydroxydecanoyl-CoA. (S)-Hydroxydecanoyl-CoA <=> trans-Dec-2-enoyl-CoA + H2O (R04744, EC 4.2.1.17). Catalysed by enoyl-CoA hydratase: Echs1; enoyl-CoA hydratase / long-chain 3-hydroxyacyl-CoA dehydrogenase: Mtpalpha.
(15) (S)-Hydroxydecanoyl-CoA <=> 3-Oxodecanoyl-CoA. (S)-Hydroxydecanoyl-CoA + NAD+ <=> 3-Oxodecanoyl-CoA + NADH + H+ (R04743, EC 1.1.1.211). Catalysed by enoyl-CoA hydratase / long-chain 3-hydroxyacyl-CoA dehydrogenase: Mtpalpha.
(16) 3-Oxodecanoyl-CoA <=> Octanoyl-CoA + Acetyl-CoA. Octanoyl-CoA + Acetyl-CoA <=> CoA + 3-Oxodecanoyl-CoA (R03778, EC 2.3.1.16). Catalysed by acetyl-CoA acyltransferase 2: yip2; acetyl-CoA acyltransferase: Mtpbeta.
(17) Octanoyl-CoA => trans-Oct-2-enoyl-CoA. Octanoyl-CoA + FAD <=> trans-Oct-2-enoyl-CoA + FADH2 (R03777, EC 1.3.3.6, 1.3.8.7). Catalysed by acyl-CoA oxidase: 122628829, 122633757; acyl-CoA dehydrogenase: Mcad.
(18) trans-Oct-2-enoyl-CoA <=> (S)-3-Hydroxyoctanoyl-CoA. (S)-3-Hydroxyoctanoyl-CoA <=> trans-Oct-2-enoyl-CoA + H2O (R04746, EC 4.2.1.17). Catalysed by enoyl-CoA hydratase: Echs1; enoyl-CoA hydratase / long-chain 3-hydroxyacyl-CoA dehydrogenase: Mtpalpha.
(19) (S)-3-Hydroxyoctanoyl-CoA <=> 3-Oxooctanoyl-CoA. (S)-3-Hydroxyoctanoyl-CoA + NAD+ <=> 3-Oxooctanoyl-CoA + NADH + H+ (R04745, EC 1.1.1.211). Catalysed by enoyl-CoA hydratase / long-chain 3-hydroxyacyl-CoA dehydrogenase: Mtpalpha.
(20) 3-Oxooctanoyl-CoA <=> Hexanoyl-CoA + Acetyl-CoA. Hexanoyl-CoA + Acetyl-CoA <=> CoA + 3-Oxooctanoyl-CoA (R04747, EC 2.3.1.16). Catalysed by acetyl-CoA acyltransferase 2: yip2; acetyl-CoA acyltransferase: Mtpbeta.
(21) Hexanoyl-CoA => trans-Hex-2-enoyl-CoA. Hexanoyl-CoA + FAD <=> trans-Hex-2-enoyl-CoA + FADH2 (R04751, EC 1.3.3.6, 1.3.8.1, 1.3.8.5, 1.3.8.7). Catalysed by acyl-CoA oxidase: 122628829, 122633757; butyryl-CoA dehydrogenase: Arc42 (122629195); acyl-CoA dehydrogenase: Mcad; short-chain 2-methylacyl-CoA dehydrogenase: 122636144.
(22) trans-Hex-2-enoyl-CoA <=> (S)-Hydroxyhexanoyl-CoA. (S)-Hydroxyhexanoyl-CoA <=> trans-Hex-2-enoyl-CoA + H2O (R04749, EC 4.2.1.17). Catalysed by enoyl-CoA hydratase: Echs1; enoyl-CoA hydratase / long-chain 3-hydroxyacyl-CoA dehydrogenase: Mtpalpha.
(23) (S)-Hydroxyhexanoyl-CoA <=> 3-Oxohexanoyl-CoA. (S)-Hydroxyhexanoyl-CoA + NAD+ <=> 3-Oxohexanoyl-CoA + NADH + H+ (R04748, EC 1.1.1.211). Catalysed by enoyl-CoA hydratase / long-chain 3-hydroxyacyl-CoA dehydrogenase: Mtpalpha.
(24) 3-Oxohexanoyl-CoA <=> Butanoyl-CoA + Acetyl-CoA. Acetyl-CoA + Butanoyl-CoA <=> CoA + 3-Oxohexanoyl-CoA (R01177, EC 2.3.1.16, 2.3.1.9). Catalysed by acetyl-CoA C-acetyltransferase: Acat1 (122635272), Acat2 (122637833); acetyl-CoA acyltransferase 2: yip2; acetyl-CoA acyltransferase: Mtpbeta.
(25) Butanoyl-CoA => Crotonoyl-CoA. Butanoyl-CoA + FAD <=> FADH2 + Crotonoyl-CoA (R01175, EC 1.3.3.6, 1.3.8.1, 1.3.8.7). Catalysed by acyl-CoA oxidase: 122628829, 122633757; butyryl-CoA dehydrogenase: Arc42; acyl-CoA dehydrogenase: Mcad; short-chain 2-methylacyl-CoA dehydrogenase: 122636144.
(26) Crotonoyl-CoA <=> (S)-3-Hydroxybutanoyl-CoA. (S)-3-Hydroxybutanoyl-CoA <=> Crotonoyl-CoA + H2O (R03026, EC 4.2.1.17). Catalysed by enoyl-CoA hydratase: Echs1; enoyl-CoA hydratase / long-chain 3-hydroxyacyl-CoA dehydrogenase: Mtpalpha.
(27) (S)-3-Hydroxybutanoyl-CoA <=> Acetoacetyl-CoA. Reaction R01975. No gene is listed for this step.
(28) Acetoacetyl-CoA <=> Acetyl-CoA. 2 Acetyl-CoA <=> CoA + Acetoacetyl-CoA (R00238, EC 2.3.1.16, 2.3.1.9). Catalysed by acetyl-CoA C-acetyltransferase: Acat1, Acat2; acetyl-CoA acyltransferase 2: yip2; acetyl-CoA acyltransferase: Mtpbeta.

Further reactions
Hexadecanoic acid <=> Palmitoyl-CoA. ATP + Hexadecanoic acid + CoA <=> AMP + Palmitoyl-CoA + Diphosphate (R01280, EC 6.2.1.3). Catalysed by long-chain-fatty-acid---CoA ligase: 122632555, Acsl (122633608); long-chain-fatty-acid---CoA ligase: bgm (122627668).
L-Palmitoylcarnitine => Palmitoyl-CoA. Palmitoyl-CoA + L-Carnitine <=> CoA + L-Palmitoylcarnitine (R01923, EC 2.3.1.21). Catalysed by carnitine O-palmitoyltransferase 1, liver isoform: whd (122627182); carnitine O-palmitoyltransferase 2: CPT2 (122627946).
Glutaryl-CoA => Crotonoyl-CoA. Glutaryl-CoA + FAD <=> FADH2 + Crotonoyl-CoA + CO2 (R02487, EC 1.3.8.6). Catalysed by glutaryl-CoA dehydrogenase: 122634861.
cis,cis-3,6-Dodecadienoyl-CoA <=> trans,cis-Lauro-2,6-dienoyl-CoA (R04756, EC 5.3.3.8). Catalysed by Delta3-Delta2-enoyl-CoA isomerase: 122632065; Delta3-Delta2-enoyl-CoA isomerase: 122632138.
Primary alcohol <=> Aldehyde. Primary alcohol + NAD+ <=> Aldehyde + NADH + H+ (R00623, EC 1.1.1.1). Catalysed by S-(hydroxymethyl)glutathione dehydrogenase / alcohol dehydrogenase: Fdh (122633457).
Aldehyde <=> Fatty acid. Aldehyde + NAD+ + H2O <=> Fatty acid + NADH + H+ (R00631, EC 1.2.1.3). Catalysed by aldehyde dehydrogenase (NAD+): 122628916, Aldh (122634563); aldehyde dehydrogenase family 7 member A1: Aldh7A1 (122631667).

Modules complete in this genome
beta-Oxidation, acyl-CoA synthesis (M00086)
beta-Oxidation (M00087)
